Organism: Mycobacterium aquaticum. Proteins placed by automatic annotation (unreviewed entries).

Sub-pathway: UDP-N-acetyl-alpha-D-glucosamine from N-acetyl-alpha-D-glucosamine 1-phosphate
Step 1 of 1: UDP-N-acetylglucosamine diphosphorylase (EC 2.7.7.23); glucosamine-1-phosphate N-acetyltransferase (EC 2.3.1.157). Genes: glmU (BST13_31855, A0A1X0A9B3)
  N-acetyl-alpha-D-glucosamine 1-phosphate + UTP + H(+) = UDP-N-acetyl-alpha-D-glucosamine + diphosphate [RHEA:13509]
  alpha-D-glucosamine 1-phosphate + acetyl-CoA = N-acetyl-alpha-D-glucosamine 1-phosphate + CoA + H(+) [RHEA:13725]

Pathway: UDP-N-acetyl-alpha-D-glucosamine biosynthesis (nucleotide-sugar biosynthesis) in Mycobacterium aquaticum.
